# Protein homeostasis > autophagy > initiation complex

Organism: Oryza sativa ssp. japonica
Source: MapMan bin assignment (PLAZA 5.0)

Protein homeostasis > autophagy > initiation complex > kinase component ATG1 (2):
LOC9268534, LOC4331441

Protein homeostasis > autophagy > initiation complex > accessory component ATG13 (3):
LOC9272454 LOC9271984 LOC4336527

Protein homeostasis > autophagy > initiation complex > multifunctional scaffold component ATG11 (1):
LOC4328503

Protein homeostasis > autophagy > initiation complex > accessory component ATG101 (2):
LOC4352156, OsGH9B17

Identifier: 19.3.1
Parent bin: Protein homeostasis > autophagy
Child terms with annotated genes: Protein homeostasis > autophagy > initiation complex > kinase component ATG1 (2); Protein homeostasis > autophagy > initiation complex > accessory component ATG13 (3); Protein homeostasis > autophagy > initiation complex > multifunctional scaffold component ATG11 (1); Protein homeostasis > autophagy > initiation complex > accessory component ATG101 (2)
